Organism: Trochodendron aralioides
Source: MapMan bin assignment (PLAZA 5.0)

Subgroup 1 (6):
TAR375G0594, TAR636G1816, TAR636G2567, TAR633G0518, TAR629G2942, TAR622G0757

MapMan bin: Lipid metabolism > lipid degradation > phospholipase activities > phospholipase C activities
Identifier: 5.7.2.3
Parent bin: Lipid metabolism > lipid degradation > phospholipase activities
Child terms with annotated genes: Lipid metabolism > lipid degradation > phospholipase activities > phospholipase C activities > phospholipase C (nPLC) (6)
